Phospholipid metabolism in Pseudomonas taiwanensis

Class: Lipid metabolism. Proteins placed by automatic annotation (unreviewed entries).

Member: acyl phosphate:glycerol-3-phosphate acyltransferase (EC 2.3.1.275). Genes: plsY (ICN73_04555, A0A7L9GI30)
  an acyl phosphate + sn-glycerol 3-phosphate = a 1-acyl-sn-glycero-3-phosphate + phosphate [RHEA:34075]
Member: phosphate acyltransferase (EC 2.3.1.274). Genes: plsX (ICN73_13835, A0A7L9G9I6)
  a fatty acyl-[ACP] + phosphate = an acyl phosphate + holo-[ACP] [RHEA:42292]
